Organism: Triticum dicoccoides
Source: MapMan bin assignment (PLAZA 5.0)

Genes assigned to this bin (2):
- TRIDC2BG022320
- LOC119353626 (probable protein arginine N-methyltransferase 3)

MapMan bin: Protein biosynthesis > ribosome biogenesis > ribosome assembly > ribosomal protein arginine N-methyltransferase (PRMT3)
Identifier: 17.1.4.1
Parent bin: Protein biosynthesis > ribosome biogenesis > ribosome assembly
